One subsystem of 9838 (GEMsforTrophicLevels), a genome-scale metabolic model of Camelus dromedarius: 45 reactions and 49 genes.

- H2O + SAH => adenosine + homocysteine in the cytosol. HMR_3877 (EC 3.3.1.1), encoded by AHCYL2 or AHCYL1 or AHCY. PMID 8093102.
- homocysteine + serine => H2O + L-cystathionine in the cytosol. HMR_3879 (EC 4.2.1.22), encoded by CBS. PMID 681363.
- H2O + L-cystathionine => 2-oxobutyrate + cysteine + H+ + NH3 in the cytosol. HMR_3881 (EC 4.4.1.1), encoded by CTH. PMID 10212249, 629532.
- AKG + cysteine <=> glutamate + mercaptopyruvate in the cytosol. HMR_3912 (EC 2.6.1.1, 2.6.1.3), encoded by GOT1 or GOT2. PMID 7426616, 7719646.
- 4-methylthio-2-oxobutanoic acid + glutamate => AKG + methionine in the cytosol. HMR_5391 (EC 2.6.1.5), encoded by TAT.
- 3-sulfopyruvate + glutamate <=> AKG + L-cysteate in the cytosol. HMR_8066 (EC 2.6.1.1, 2.6.1.3), encoded by GOT1 or GOT2.
- ATP + H2O + methionine => Pi + PPi + SAM in the cytosol. HMR_3875 (EC 2.5.1.6), encoded by MAT1A or MAT2B or MAT2A. PMID 7213623.
- H2O + N-acetylmethionine <=> acetate + methionine in the cytosol. HMR_3919 (EC 3.5.1.14), encoded by ACY1. PMID 9518469.
- H2O + methionine + O2 => 4-methylthio-2-oxobutanoic acid + H+ + H2O2 + NH3 in the cytosol. HMR_5390 (EC 1.4.3.2), encoded by IL4I1.
- methionine + pyruvate <=> alanine + 4-Methyl-Thio-Oxo-Butyrate in the cytosol. Methionine Transaminase (EC 3.1.1.3), no gene assigned. PMID 1770796, 3689352, 7848263, 619045.
- H+ + 4-Methyl-Thio-Oxo-Butyrate => CO2 + 3-Methyl-Thio-Propionate in the cytosol. Methionine Decarboxylase (EC 3.1.1.3), no gene assigned. PMID 100496, 619045.
- H+ + mercaptopyruvate + sulfite => H2S2O3 + pyruvate in the cytosol. HMR_3928 (EC 2.8.1.2), encoded by TST or MPST. PMID 1953758, 851908.
- cysteine + H2O <=> H+ + H2S + NH4+ + pyruvate in the cytosol. L-Cysteine L-Homocysteine-Lyase (Deaminating) (EC 4.4.1.1), encoded by CTH. PMID 10212249, 629532.
- H+ + H2S + serine => cysteine + H2O in the cytosol. HMR_4323 (EC 4.2.1.22), encoded by CBS. PMID 681363.
- cystine + H+ + NADPH <=> 2 cysteine + NADP+ in the cytosol. HMR_3995 (EC 1.8.1.9), encoded by ATG9B or TXNRD3 or TXNRD2 or TXNRD1. PMID 18042542.
- cystine + H+ + NADH <=> 2 cysteine + NAD+ in the cytosol. L-Cysteine:NAD+ Oxidoreductase; (EC 1.8.1.6), no gene assigned.
- cysteine + H2O => 2 H+ + H2S + NH3 + pyruvate in the cytosol. HMR_4302 (EC 4.4.1.1, 4.4.1.8), encoded by CTH. PMID 10212249, 629532.
- cystine + 2 GSH <=> 2 cysteine + GSSG in the cytosol. HMR_8682, no gene assigned.
- 3-mercaptolactate + cysteine + NAD+ => 3-mercaptolactate-cysteine-disulfide + H+ + NADH in the cytosol. HMR_8685, no gene assigned.
- cysteine + H+ + sulfite <=> S-Sulfo-L-Cysteine in the cytosol. Formation of Sulfocysteine, no gene assigned. PMID 2621485.
- 2 GSH + L-Homocystine <=> GSSG + 2 homocysteine in the cytosol. Formation of Homocystine, no gene assigned. PMID 6808450, 24302617.
- 5-methyl-THF + homocysteine => H+ + methionine + THF in the cytosol. HMR_3917 (EC 2.1.1.13), encoded by MTR. PMID 7961628, 9013615.
- H2O + homocysteine-thiolactone <=> H+ + homocysteine in the cytosol. HMR_3920 (EC 3.1.1.2), encoded by PON1 or PON3 or PON2. PMID 12234471, 11226414.
- mercaptopyruvate + sulfite => pyruvate + thiosulfate in the cytosol. 3-Mercaptopyruvate:Cyanide Sulfurtransferase (EC 2.8.1.2), encoded by TST or MPST.
- hydrogen-cyanide + mercaptopyruvate => H+ + pyruvate + thiocyanate in the cytosol. HMR_6518 (EC 2.8.1.2), encoded by TST or MPST.
- H+ + H2O2 + thiocyanate <=> H2O + hypothiocyanite in the cytosol. HMR_6523 (EC 1.11.1.7, 1.2.4.4, 1.8.1.4), encoded by DLD or BCKDHB or ENSCDRG00005009179 or PRDX6 or PXDN or TMEM91 or BCKDHA or EPX or LPO.
- 3-mercaptolactate + NAD+ <=> H+ + mercaptopyruvate + NADH in the cytosol. HMR_6519 (EC 1.1.1.27), encoded by UEVLD or ENSCDRG00005012071.
- CoA + H+ + N-acetyl-L-cystathionine <=> acetyl-CoA + L-cystathionine in the mitochondria. HMR_3922 (EC 2.3.1.1), encoded by NAGS. PMID 7126172.
- CoA + H+ + N-acetylmethionine <=> acetyl-CoA + methionine in the mitochondria. HMR_5418 (EC 2.3.1.1), encoded by NAGS. PMID 12594532, 12459178.
- CoA + H+ + N-acetyl-L-cysteine <=> acetyl-CoA + cysteine in the mitochondria. HMR_5419 (EC 2.3.1.1), encoded by NAGS. PMID 8898873, 7126172.
- AKG + cysteine <=> glutamate + mercaptopyruvate in the mitochondria. HMR_8684 (EC 2.6.1.1), encoded by GOT2.
- 3-sulfopyruvate + glutamate <=> AKG + L-cysteate in the mitochondria. HMR_8067 (EC 2.6.1.1, 2.6.1.3), encoded by GOT2.
- DNA + SAM => DNA-5-methylcytosine + H+ + SAH in the cytosol. HMR_4072 (EC 2.1.1.37), encoded by (DNMT1 and DNMT3B) or TRDMT1 or DNMT3A or DNMT3L.
- PAPS + thioredoxin => 2 H+ + oxidized thioredoxin + PAP + sulfite in the cytosol. HMR_5381, encoded by LOC105088330 or LOC135319284.
- methylthioribose-1p => S-methyl-5-thio-D-ribulose-1-phosphate in the cytosol. HMR_5385 (EC 5.3.1.23), encoded by MRI1.
- S-methyl-5-thio-D-ribulose-1-phosphate => 2,3-diketo-5-methylthiopentyl-1-phosphate + H2O in the cytosol. HMR_5386 (EC 4.2.1.109), encoded by APIP.
- 2,3-diketo-5-methylthiopentyl-1-phosphate + H2O => 1,2-dihydroxy-5-(methylthio)pent-1-en-3-one + Pi in the cytosol. Acireductone Synthase (EC 3.1.3.77), encoded by ENOPH1. PMID 21749716.
- hydrogen-cyanide + thiosulfate <=> H+ + sulfite + thiocyanate in the mitochondria. HMR_6520 (EC 2.8.1.1), encoded by TST or MPST. PMID 1953758, 9070219.
- H2O + O2 + sulfite => H2O2 + sulfate in the mitochondria. HMR_4189 (EC 1.8.3.1), encoded by SUOX. PMID 12763039, 16475804, 17459792.
- dehydroalanine + NADPH + PAPS => L-cysteate + NADP+ + PAP in the cytosol. HMR_8062, encoded by LOC105088330 or LOC135319284.
- (S)-3-sulfolactate + NAD+ <=> 3-sulfopyruvate + H+ + NADH in the cytosol. HMR_8068 (EC 1.1.1.37), encoded by MDH1 or MDH1B.
- (S)-3-sulfolactate + NAD+ <=> 3-sulfopyruvate + H+ + NADH in the mitochondria. HMR_8069 (EC 1.1.1.37), encoded by MDH2.
- DNA + SAM => DNA-5-methylcytosine + H+ + SAH in the nucleus. HMR_8641 (EC 2.1.1.37), encoded by (DNMT1 and DNMT3B) or TRDMT1 or DNMT3A or DNMT3L.
- cystine + H2O => H+ + NH3 + pyruvate + thiocysteine in the cytosol. HMR_8683, encoded by CTH.
- O2 + 2 hypotaurine => 2 taurine in the extracellular. Hypotaurine Oxidase, Extracellular, no gene assigned.

Genes: MAT1A, MAT2B, MAT2A, AHCYL2, AHCYL1, AHCY, CBS, CTH, GOT1, GOT2, MTR, ACY1, PON1, PON3, PON2, NAGS, TST, MPST, ATG9B, TXNRD3, TXNRD2, TXNRD1, DNMT1, DNMT3B, TRDMT1, DNMT3A, DNMT3L, SUOX, LOC105088330, LOC135319284, MRI1, APIP, ENOPH1, IL4I1, TAT, UEVLD, ENSCDRG00005012071, DLD, BCKDHB, ENSCDRG00005009179, PRDX6, PXDN, TMEM91, BCKDHA, EPX, LPO, MDH1, MDH1B, MDH2

Subsystem: Cysteine and methionine metabolism